# Protein modification > lipidation > glycophosphatidylinositol (GPI) anchor addition > GPI pre-assembly > mannosyltransferase-I complex > alpha-1,4-mannosyltransferase component PIG-M

Organism: Magnolia biondii
Source: MapMan bin assignment (PLAZA 5.0)

Genes assigned to this bin (2):
- MBI02_g31690_MAGBIO
- MBI19_g29897_MAGBIO

Identifier: 18.3.4.1.3.1
Parent bin: Protein modification > lipidation > glycophosphatidylinositol (GPI) anchor addition > GPI pre-assembly > mannosyltransferase-I complex
